Gga2
Organism: Rattus norvegicus (translated from human by orthology)
Evidence: text mining, prediction, high-throughput screens or automatic expansion of pathway diagrams; not curated as such by hand
Identifier: A0A8I6AE91

Text-mined or predicted regulation:
- Transcription factors without a cited paper, each regulates transcription of Gga2: A0A8I5ZMQ8, E2f4, Egr1, Fos, Foxa1, Gata2, Gata3, Mitf, Prdm14, Runx1, Tfap2c [PAZAR, DoRothEA confidence D]; A0A8I5ZPH2, A6K0R2, Mynn, Usf2 [ReMap, DoRothEA confidence D]; E2f6, Taf1 [ENCODE-proximal]